Secondary metabolism > terpenoids > mevalonate pathway > mevalonate kinase
Lotus japonicus, MapMan bin assignment (PLAZA 5.0)

Identifier: 9.1.1.4
Parent bin: Secondary metabolism > terpenoids > mevalonate pathway

Genes assigned to this bin (1):
- Lj1g0017751
